The Oncogenic Action of 2-Hydroxyglutarate (SMP0108758, PW109800)

Organism: Mus musculus
Category: Metabolite Pathway / Disease
Propagated by homology from PW002359

Steps
1. Transport: Pyruvic acid [Cytosol] => Pyruvic acid [Mitochondrial Matrix]; transporter: Mitochondrial pyruvate carrier 1 (Mpc1)
2. Pyruvic acid + Coenzyme A + NAD => Acetyl-CoA + Carbon dioxide + NADH; enzyme: Pyruvate dehydrogenase complex (Gsr, Bckdhb, Pdhx); EC 1.2.4.1; in Mitochondrial Matrix
3. Pyruvic acid + Adenosine triphosphate + Hydrogen carbonate => Oxalacetic acid + Phosphate + Adenosine diphosphate; enzyme: Pyruvate carboxylase, mitochondrial (Cad); EC 6.4.1.1; in Mitochondrial Matrix
4. Acetyl-CoA + Water + Oxalacetic acid => Coenzyme A + Citric acid; enzyme: Citrate synthase, mitochondrial (Cs); EC 2.3.3.1; in Mitochondrial Matrix
5. Citric acid <=> Water + cis-Aconitic acid; enzyme: Iron-responsive element-binding protein 2 (Ireb2); EC 4.2.1.3; in Mitochondrion
6. Water + cis-Aconitic acid <=> Isocitric acid; enzyme: Iron-responsive element-binding protein 2 (Ireb2); EC 4.2.1.3; in Mitochondrion
7. Isocitric acid + NAD => Carbon dioxide + Oxoglutaric acid + NADH + Hydrogen Ion; enzyme: Isocitrate dehydrogenase (Idh3g, 4933405O20Rik, Idh3a); EC 1.1.1.41; in Mitochondrial Matrix
8. Coenzyme A + Oxoglutaric acid + NAD => Succinyl-CoA + Carbon dioxide + NADH + Hydrogen Ion; enzyme: Oxoglutarate dehydrogenase complex (Gsr, Pdhx, Ogdh); EC 1.2.4.2; in Mitochondrial Matrix
9. Succinyl-CoA + Phosphate + Guanosine diphosphate <=> Succinic acid + Coenzyme A + Guanosine triphosphate; enzyme: Succinyl-CoA ligase (Acly, Sucla2); in Mitochondrial Matrix
10. Coenzyme Q10 + Succinic acid + FAD <=> Fumaric acid + FADH + QH2; enzyme: Succinate dehydrogenase (Sdhd, Sdhc, Sdhb, Sdha); EC 1.3.5.1; in Mitochondrial Inner Membrane
11. Ammonium + Oxoglutaric acid + Hydrogen Ion + NADPH => L-Glutamic acid + Water + NADP
12. Oxoglutaric acid + NADPH => NADP + 2-Hydroxyglutarate
13. Oxoglutaric acid + NADPH => NADP + 2-Hydroxyglutarate
14. NADP + Isocitric acid <=> Oxoglutaric acid + NADPH; enzyme: Isocitrate dehydrogenase [NADP] cytoplasmic (Idh1)
15. NADP + Isocitric acid => Oxoglutaric acid + NADPH; EC 1.1.1.42
16. Citric acid => Isocitric acid; enzyme: Cytoplasmic aconitate hydratase (Aco1); EC 4.2.1.3
17. Water + L-Glutamine => L-Glutamic acid + Ammonia; enzyme: Glutaminase kidney isoform, mitochondrial (Gls); EC 3.5.1.2
18. L-Malic acid <=> Fumaric acid + Water; enzyme: Fumarate hydratase, mitochondrial (Fh1); EC 4.2.1.2; in Mitochondrial Matrix
19. L-Malic acid + NAD <=> Oxalacetic acid + NADH + Hydrogen Ion; in Mitochondrial Matrix

Linked pathways
Glycolysis (SMP0000040) via Pyruvic acid; Mitochondrial Electron Transport Chain (SMP0000355) via FADH

Proteins
Citrate synthase, mitochondrial (Cs, Q9CZU6); Pyruvate dehydrogenase protein X component, mitochondrial (Pdhx, Q8BKZ9); Glutathione reductase, mitochondrial (Gsr, P47791); 2-oxoisovalerate dehydrogenase subunit beta, mitochondrial (Bckdhb, Q6P3A8); Probable isocitrate dehydrogenase [NAD] gamma 2, mitochondrial (4933405O20Rik, Q8BPC6); Isocitrate dehydrogenase [NAD] subunit alpha, mitochondrial (Idh3a, Q9D6R2); CAD protein (Cad, B2RQC6); Succinate dehydrogenase [ubiquinone] flavoprotein subunit, mitochondrial (Sdha, Q8K2B3); Succinate dehydrogenase [ubiquinone] iron-sulfur subunit, mitochondrial (Sdhb, Q9CQA3); Succinate--CoA ligase [ADP-forming] subunit beta, mitochondrial (Sucla2, Q9Z2I9); Fumarate hydratase, mitochondrial (Fh1, P97807); 2-oxoglutarate dehydrogenase, mitochondrial (Ogdh, Q8K2Z3); ATP-citrate synthase (Acly, Q91V92); Succinate dehydrogenase [ubiquinone] cytochrome b small subunit, mitochondrial (Sdhd, Q9CXV1); Iron-responsive element-binding protein 2 (Ireb2, Q811J3); Succinate dehydrogenase cytochrome b560 subunit, mitochondrial (Sdhc, Q9CZB0); Isocitrate dehydrogenase [NADP] cytoplasmic (Idh1, Q3UAV7); Cytoplasmic aconitate hydratase (Aco1, Q99K54); Mitochondrial pyruvate carrier 1 (Mpc1, P63030); Glutaminase kidney isoform, mitochondrial (Gls, D3Z7P3); Isocitrate dehydrogenase [NAD] subunit gamma 1, mitochondrial (Idh3g, P70404)

Metabolites
2-Hydroxyglutarate; Acetyl-CoA; Adenosine diphosphate; Adenosine triphosphate; Ammonia; Ammonium; Carbon dioxide; Citric acid; Coenzyme A; Coenzyme Q10; FAD; FADH; Fumaric acid; Guanosine diphosphate; Guanosine triphosphate; Hydrogen Ion; Hydrogen carbonate; Isocitric acid; L-Glutamic acid; L-Glutamine; L-Malic acid; NAD; NADH; NADP; NADPH; Oxalacetic acid; Oxoglutaric acid; Phosphate; Pyruvic acid; QH2; Succinic acid; Succinyl-CoA; Water; cis-Aconitic acid

Summary
2-Hydroxyglutarate is a compound formed from isocitric acid, a component of the TCA cycle. Isocitric acid becomes dehydrogenated by isocitrate dehydrogenase using NADP as a cofactor, and forming oxoglutaric acid. Oxoglutaric acid then forms 2-hydroxyglutarate in a reaction catalyzed by a mutant isocitrate dehydrogenase 2 enzyme, which also uses NADP as a cofactor. Normally, the isocitrate dehydrogenase 2 enzyme, encoded by the IDH2 gene, is responsible for the formation of 2-oxoglutaric acid from isocitrate. However, some gain-of-functions mutations to the IDH2 gene allow the enzyme to produce 2-hydroxyglutarate instead. This functionality is associated with several types of cancer, including glioma and acute myeloid leukemia. This is due to the buildup of 2-hydroxyglutarate, which inhibits several enzymes which rely on 2-oxoglutaric acid, such as methylcytosine dioxygenase and lysine-specific demethylase 2A. Both of these enzymes use 2-oxoglutarate to demethylate DNA, and when repressed, allow DNA to become hypermethylated. This in turn changes which genes are normally expressed, as methylation is used to suppress genes, and can lead to the expression of oncogenes or the repression of tumor-suppressing genes. This is the effect responsible for 2-hydroxyglutarate in cancer and other diseases.

References
PMID 25825982, PMID 11708858, PMID 1581363, PMID 15489334, PMID 16141072, PMID 18034455, PMID 12108679, PMID 9169128